One subsystem of Roseitalea-porphyridii (paromita98/RECONSTRUCTION-OF-GENOME-SCALE-METABOLIC-MODEL), a genome-scale metabolic model of Roseitalea porphyridii: 8 reactions and 4 genes.

1. alpha-D-Glucose 1-phosphate 1,6-phosphomutase, EC 5.4.2.2, 2.7.5.1
   Glucose-1-phosphate ⇌ D-glucose-6-phosphate  (cytosol)

2. D-Ribose 1,5-phosphomutase, EC 5.4.2.7, 2.7.5.6
   Ribose 1-phosphate ⇌ ribose-5-phosphate  (cytosol)
   Genes: NZ_CP036532_1_697046_695862

3. Maltose alpha-D-glucosylmutase, EC 5.4.99.16
   Maltose ⇌ TRHL  (cytosol)
   Genes: NZ_CP036532_1_2619517_2618039 or NZ_CP036532_1_3146278_3147624 or NZ_CP036532_1_769574_771196

4. Maltose alpha-D-glucosylmutase, EC 5.4.99.16
   alpha-Maltose ⇌ TRHL  (cytosol)
   Genes: NZ_CP036532_1_2619517_2618039 or NZ_CP036532_1_3146278_3147624 or NZ_CP036532_1_769574_771196

5. Maltose alpha-D-glucosylmutase, EC 5.4.99.16
   beta-Maltose ⇌ TRHL  (cytosol)
   Genes: NZ_CP036532_1_2619517_2618039 or NZ_CP036532_1_3146278_3147624 or NZ_CP036532_1_769574_771196

6. alpha-D-Hexose 1-phosphate 1,6-phosphomutase, EC 5.4.2.2, 2.7.5.1
   alpha-D-Hexose 1-phosphate ⇌ alpha-D-Hexose 6-phosphate  (cytosol)

7. alpha-D-glucose 1,6-phosphomutase, EC 5.4.2.2, 2.7.5.1
   Glucose-1-phosphate ⇌ beta-D-Glucose 6-phosphate  (cytosol)

8. D-Ribose 1,5-phosphomutase, EC 5.4.2.7, 2.7.5.6
   Ribose 1-phosphate ⇌ alpha-D-Ribose 5-phosphate  (cytosol)
   Genes: NZ_CP036532_1_697046_695862

Genes: NZ_CP036532_1_697046_695862, NZ_CP036532_1_2619517_2618039, NZ_CP036532_1_3146278_3147624, NZ_CP036532_1_769574_771196

Subsystem: glycogen biosynthesis III (from alpha-maltose 1-phosphate)